Phenylalanine, tyrosine and tryptophan biosynthesis - Candidatus Rhabdochlamydia oedothoracis
KEGG pathway rhaw00400
Organism: Candidatus Rhabdochlamydia oedothoracis (Prokaryotes > Bacteria > Chlamydiota > Rhabdochlamydia)
The steps and any description are KEGG's general ones. This genome's genes are matched to them by orthology.
Class: Metabolism > Amino acid metabolism

Shikimate pathway, phosphoenolpyruvate + erythrose-4P => chorismate (module M00022, complete in this genome)
1) Phosphoenolpyruvate + D-Erythrose 4-phosphate => 2-Dehydro-3-deoxy-D-arabino-heptonate 7-phosphate. Phosphoenolpyruvate + D-Erythrose 4-phosphate + H2O <=> 2-Dehydro-3-deoxy-D-arabino-heptonate 7-phosphate + Orthophosphate (R01826, EC 2.5.1.54). Catalysed by 3-deoxy-7-phosphoheptulonate synthase: RHABOEDO_000851.
2) 2-Dehydro-3-deoxy-D-arabino-heptonate 7-phosphate => 3-Dehydroquinate. 2-Dehydro-3-deoxy-D-arabino-heptonate 7-phosphate <=> 3-Dehydroquinate + Orthophosphate (R03083, EC 4.2.3.4). Catalysed by 3-dehydroquinate synthase: RHABOEDO_000985.
3) 3-Dehydroquinate <=> 3-Dehydroshikimate. 3-Dehydroquinate <=> 3-Dehydroshikimate + H2O (R03084, EC 4.2.1.10). Catalysed by 3-dehydroquinate dehydratase / shikimate dehydrogenase: RHABOEDO_000986.
4) 3-Dehydroshikimate <=> Shikimate. Shikimate + NADP+ <=> 3-Dehydroshikimate + NADPH + H+ (R02413, EC 1.1.1.25). Catalysed by 3-dehydroquinate dehydratase / shikimate dehydrogenase: RHABOEDO_000986.
5) Shikimate => Shikimate 3-phosphate. ATP + Shikimate <=> ADP + Shikimate 3-phosphate (R02412, EC 2.7.1.71). Catalysed by shikimate kinase: RHABOEDO_000983.
6) Shikimate 3-phosphate <=> 5-O-(1-Carboxyvinyl)-3-phosphoshikimate. Phosphoenolpyruvate + Shikimate 3-phosphate <=> Orthophosphate + 5-O-(1-Carboxyvinyl)-3-phosphoshikimate (R03460, EC 2.5.1.19). Catalysed by 3-phosphoshikimate 1-carboxyvinyltransferase: RHABOEDO_000984.
7) 5-O-(1-Carboxyvinyl)-3-phosphoshikimate => Chorismate. 5-O-(1-Carboxyvinyl)-3-phosphoshikimate <=> Chorismate + Orthophosphate (R01714, EC 4.2.3.5). Catalysed by chorismate synthase: RHABOEDO_000982.

Further reactions
Phenylpyruvate <=> L-Phenylalanine. L-Phenylalanine + 2-Oxoglutarate <=> Phenylpyruvate + L-Glutamate (R00694, EC 2.6.1.57). Catalysed by aromatic-amino-acid transaminase: RHABOEDO_000112.
3-(4-Hydroxyphenyl)pyruvate <=> L-Tyrosine. L-Tyrosine + 2-Oxoglutarate <=> 3-(4-Hydroxyphenyl)pyruvate + L-Glutamate (R00734, EC 2.6.1.57). Catalysed by aromatic-amino-acid transaminase: RHABOEDO_000112.
Prephenate => L-Arogenate. Oxaloacetate + L-Arogenate <=> L-Aspartate + Prephenate (R01731, EC 2.6.1.57). Catalysed by aromatic-amino-acid transaminase: RHABOEDO_000112.

Modules complete in this genome
Shikimate pathway, phosphoenolpyruvate + erythrose-4P => chorismate (M00022)
